Vitamin B12 metabolism in Anaerotruncus colihominis ERR171260
Subsystem of AGORA2 Anaerotruncus colihominis ERR171260, a genome-scale metabolic model of Anaerotruncus colihominis ERR171260, version 2.01. It holds 27 reactions and 15 genes.

- ATP + Cobinamide + H+ <=> Adenosyl cobinamide + triphosphate(5-) in the cytosol. Cobinamide adenyltransferase (EC 2.5.1.17), encoded by ERR171260.contigs.RAST.CDS.4171. MetaNetX MNXR81868.
- Adenosyl cobinamide + ATP => Adenosyl cobinamide phosphate + ADP + H+ in the cytosol. Adenosyl cobinamide kinase (EC 2.7.1.156), encoded by ERR171260.contigs.RAST.CDS.4164. MetaNetX MNXR81559.
- Adenosyl cobinamide phosphate + GTP + H+ => Adenosine-GDP-cobinamide + Diphosphate in the cytosol. Adenosyl cobinamide phosphate guanyltransferase (EC 2.7.1.156), encoded by ERR171260.contigs.RAST.CDS.4164. MetaNetX MNXR356.
- Adenosine-GDP-cobinamide + N1-(alpha-D-ribosyl)-5,6-dimethylbenzimidazole => Adenosylcobalamin + GMP + H+ in the cytosol. Adenosylcobalamin 5-phosphate synthase (EC 3.1.3.73), encoded by ERR171260.contigs.RAST.CDS.4165. MetaNetX MNXR81563.
- Adenosyl cobinamide + GTP => Adenosyl cobinamide phosphate + GDP + H+ in the cytosol. Adenosyl cobinamide kinase (GTP) (EC 2.7.1.156), encoded by ERR171260.contigs.RAST.CDS.4164. MetaNetX MNXR85460.
- 2 Cob(I)alamin + H+ + NAD+ <=> 2 Cob(II)alamin + NADH in the cytosol. NADH cobIIalamin oxidoreductase (EC 1.16.1.4), encoded by ERR171260.contigs.RAST.CDS.3586. MetaNetX MNXR84736.
- cobalt-precorrin 6 + H+ + NADPH => cobalt-dihydro-precorrin 6 + NADP+ in the cytosol. precorrin-6A reductase (EC 1.3.1.54), encoded by ERR171260.contigs.RAST.CDS.4160. MetaNetX MNXR82030.
- cobalt-precorrin 8 <=> Cobyrinate in the cytosol. precorrin-8X methylmutase (EC 5.4.1.2), encoded by ERR171260.contigs.RAST.CDS.4172. MetaNetX MNXR82041.
- 2 S-Adenosyl-L-methionine + Coproporphyrinogen III => 2 CO2 + 2 5-Deoxyadenosine + 2 L-methionine + Protoporphyrinogen IX in the cytosol. Oxygen Independent coproporphyrinogen-III oxidase (EC 1.3.99.22), no gene assigned. MetaNetX MNXR1273.
- ATP + Cob(I)yrinate a,c diamide + H+ => Adenosyl cobyrinate diamide + triphosphate(5-) in the cytosol. cob(I)yrinic acid a,c-diamide adenosyltransferase (EC 2.5.1.17), encoded by ERR171260.contigs.RAST.CDS.4171. MetaNetX MNXR82082.
- Adenosyl cobyrinate diamide + 4 ATP + 4 L-glutamine + 4 H2O => adenosyl-cobyric acid + 4 ADP + 4 L-glutamate + 4 H+ + 4 phosphate in the cytosol. adenosylcobyric acid synthase (glutamine-hydrolysing) (EC 6.3.5.10), encoded by ERR171260.contigs.RAST.CDS.4170. MetaNetX MNXR81554.
- adenosyl-cobyric acid + 1-Aminopropan-2-ol + ATP => Adenosyl cobinamide + ADP + H+ + phosphate in the cytosol. adenosylcobinamide-phosphate synthase (EC 6.3.1.10), encoded by ERR171260.contigs.RAST.CDS.4168. MetaNetX MNXR81553.
- adenosyl-cobyric acid + D-1-Aminopropan-2-ol O-phosphate + ATP => Adenosyl cobinamide phosphate + ADP + H+ + phosphate in the cytosol. adenosylcobinamide-phosphate synthase (EC 6.3.1.10), encoded by ERR171260.contigs.RAST.CDS.4168. MetaNetX MNXR469.
- S-Adenosyl-L-methionine + Precorrin 3B => S-Adenosyl-L-homocysteine + 3 H+ + Precorrin 4 in the cytosol. precorrin-3B C17-methyltransferase (EC 2.1.1.131), encoded by ERR171260.contigs.RAST.CDS.1885. MetaNetX MNXR4114.
- S-Adenosyl-L-methionine + Precorrin 1 <=> S-Adenosyl-L-homocysteine + dihydrosirohydrochlorin in the cytosol. S adenosyl L methionine precorrin 1 C methyltransferase, encoded by ERR171260.contigs.RAST.CDS.3433. MetaNetX MNXR6043.
- S-Adenosyl-L-methionine + Uroporphyrinogen III <=> S-Adenosyl-L-homocysteine + H+ + Precorrin 1 in the cytosol. S adenosyl L methionine uroporphyrinogen III C methyltransferase, encoded by ERR171260.contigs.RAST.CDS.3433. MetaNetX MNXR5475.
- S-Adenosyl-L-methionine + dihydrosirohydrochlorin => S-Adenosyl-L-homocysteine + H+ + Precorrin 3 A in the cytosol. precorrin-2 C20-methyltransferase (EC 2.1.1.130), encoded by ERR171260.contigs.RAST.CDS.4157. MetaNetX MNXR4115.
- S-Adenosyl-L-methionine + Precorrin 4 => S-Adenosyl-L-homocysteine + H+ + Precorrin 5 in the cytosol. precorrin-4 C11-methyltransferase (EC 2.1.1.133), encoded by ERR171260.contigs.RAST.CDS.4158. MetaNetX MNXR4113.
- H+ + NADPH + Precorrin 6A => NADP+ + Precorrin 6B in the cytosol. precorrin-6A reductase (EC 1.3.1.54), encoded by ERR171260.contigs.RAST.CDS.4160. MetaNetX MNXR83575.
- H+ + Precorrin 8 => Hydrogenobyrinate in the cytosol. precorrin-8X methylmutase (EC 5.4.1.2), encoded by ERR171260.contigs.RAST.CDS.4172. MetaNetX MNXR83577.
- N1-(5-Phospho-alpha-D-ribosyl)-5,6-dimethylbenzimidazole + H2O => phosphate + N1-(alpha-D-ribosyl)-5,6-dimethylbenzimidazole in the cytosol. alpha-ribazole 5-phosphate phosphatase (EC 3.1.3.-), encoded by ERR171260.contigs.RAST.CDS.4167. MetaNetX MNXR4671.
- Co2+ + sirohydrochlorin => cobalt-precorrin 2 + H+ in the cytosol. sirohydrochlorin cobaltochelatase, irreversible (EC 4.99.1.3), encoded by ERR171260.contigs.RAST.CDS.1886. MetaNetX MNXR85382.
- S-Adenosyl-L-methionine + cobalt-precorrin 2 => S-Adenosyl-L-homocysteine + cobalt-precorrin 3 + H+ in the cytosol. precorrin-2 C20-methyltransferase (EC 2.1.1.130), encoded by ERR171260.contigs.RAST.CDS.4157. MetaNetX MNXR82029.
- S-Adenosyl-L-methionine + cobalt-precorrin 3 => S-Adenosyl-L-homocysteine + cobalt-precorrin 4 in the cytosol. precorrin-3B C17-methyltransferase (EC 2.1.1.131), encoded by ERR171260.contigs.RAST.CDS.1885. MetaNetX MNXR68567.
- S-Adenosyl-L-methionine + cobalt-precorrin 4 => S-Adenosyl-L-homocysteine + cobalt-precorrin 5 + H+ in the cytosol. precorrin-4 C11-methyltransferase (EC 2.1.1.133), encoded by ERR171260.contigs.RAST.CDS.4158. MetaNetX MNXR68568.
- Fe2+ + sirohydrochlorin => 3 H+ + Siroheme in the cytosol. sirohydrochlorin ferrochelatase (EC 2.1.1.107, 1.3.1.76, 4.99.1.4), encoded by ERR171260.contigs.RAST.CDS.1886. MetaNetX MNXR69900.
- H+ + L-Threonine O-3-phosphate => D-1-Aminopropan-2-ol O-phosphate + CO2 in the cytosol. threonine-phosphate decarboxylase (EC 4.1.1.81), encoded by ERR171260.contigs.RAST.CDS.4169. MetaNetX MNXR5061.

Genes: ERR171260.contigs.RAST.CDS.4164, ERR171260.contigs.RAST.CDS.4168, ERR171260.contigs.RAST.CDS.4170, ERR171260.contigs.RAST.CDS.4165, ERR171260.contigs.RAST.CDS.4171, ERR171260.contigs.RAST.CDS.3586, ERR171260.contigs.RAST.CDS.4157, ERR171260.contigs.RAST.CDS.1885, ERR171260.contigs.RAST.CDS.4158, ERR171260.contigs.RAST.CDS.4160, ERR171260.contigs.RAST.CDS.4172, ERR171260.contigs.RAST.CDS.3433, ERR171260.contigs.RAST.CDS.4167, ERR171260.contigs.RAST.CDS.1886, ERR171260.contigs.RAST.CDS.4169